Organism: Daucus carota
Source: MapMan bin assignment (PLAZA 5.0)

Genes assigned to this bin (7):
DCAR_022917, DCAR_006243, DCAR_022793, DCAR_003045, DCAR_009943, DCAR_017504, DCAR_009942

MapMan bin: Solute transport > primary active transport > V-type ATPase complex > membrane V0 subcomplex > subunit c
Identifier: 24.1.1.1.2
Parent bin: Solute transport > primary active transport > V-type ATPase complex > membrane V0 subcomplex
